Ubiquinone biosynthesis in Aliirhizobium smilacinae

Class: Cofactor biosynthesis. Proteins placed by automatic annotation (unreviewed entries).

Member: 4-hydroxybenzoate polyprenyltransferase (EC 2.5.1.39). Genes: ubiA (FHP24_06765, A0A5C4XU96)
  all-trans-octaprenyl diphosphate + 4-hydroxybenzoate = 4-hydroxy-3-(all-trans-octaprenyl)benzoate + diphosphate [RHEA:27782]
Member: 2-methoxy-6-polyprenyl-1,4-benzoquinol methylase (EC 2.1.1.201); demethylmenaquinone methyltransferase (EC 2.1.1.163). Genes: ubiE (FHP24_09100, A0A5C4XT32)
  a 2-methoxy-6-(all-trans-polyprenyl)benzene-1,4-diol + S-adenosyl-L-methionine = a 5-methoxy-2-methyl-3-(all-trans-polyprenyl)benzene-1,4-diol + S-adenosyl-L-homocysteine + H(+) [RHEA:28286]
  a 2-demethylmenaquinol + S-adenosyl-L-methionine = a menaquinol + S-adenosyl-L-homocysteine + H(+) [RHEA:42640]
Member: 3-demethylubiquinol 3-O-methyltransferase (EC 2.1.1.64); 2-polyprenyl-6-hydroxyphenol methylase (EC 2.1.1.222). Genes: ubiG (FHP24_27995, A0A5C4XA28)
  a 3-demethylubiquinol + S-adenosyl-L-methionine = a ubiquinol + S-adenosyl-L-homocysteine + H(+) [RHEA:44380]
  a 3-(all-trans-polyprenyl)benzene-1,2-diol + S-adenosyl-L-methionine = a 2-methoxy-6-(all-trans-polyprenyl)phenol + S-adenosyl-L-homocysteine + H(+) [RHEA:31411]
Other members. Genes: FHP24_24220 (A0A5C4XBQ8), FHP24_18315 (A0A5C4XF20), ubiB (FHP24_09105, A0A5C4XSM5), ubiV (FHP24_10725, A0A5C4XT98), ubiU (FHP24_10730, A0A5C4XTY2)
